Organism: Candidatus Pseudothioglobus singularis PS1. Proteins placed by automatic annotation (unreviewed entries).

Sub-pathway: phenylpyruvate from prephenate
Step 1 of 1: prephenate dehydratase (EC 4.2.1.51); chorismate mutase (EC 5.4.99.5). Genes: W908_04640 (A0A0M3T1Z0)
  prephenate + H(+) = 3-phenylpyruvate + CO2 + H2O [RHEA:21648]
  chorismate = prephenate [RHEA:13897]

Pathway: L-phenylalanine biosynthesis (amino-acid biosynthesis) in Candidatus Pseudothioglobus singularis PS1.
